A KEGG organism pathway
Organism: Piliocolobus tephrosceles (Ugandan red Colobus) (Eukaryotes > Animals > Mammals > Primates)
Derived from the reference map by orthology, which does not show that the pathway is active here.

[Genes]
- 111541043: dihydrofolate reductase-like isoform X1 [K00287; EC 1.5.1.3]
- DHFR (111544443): dihydrofolate reductase [K00287; EC 1.5.1.3]
- MTHFD1 (111555804): C-1-tetrahydrofolate synthase, cytoplasmic isoform X1 [K00288; EC 1.5.1.5, 3.5.4.9, 6.3.4.3]
- BHMT (111544428): betaine--homocysteine S-methyltransferase 1 [K00544; EC 2.1.1.5]
- BHMT2 (111544487): LOW QUALITY PROTEIN: S-methylmethionine--homocysteine S-methyltransferase BHMT2 [K00547; EC 2.1.1.10]
- MTR (111545232): methionine synthase isoform X1 [K00548; EC 2.1.1.13]
- TYMS (111553546): thymidylate synthase [K00560; EC 2.1.1.45]
- SHMT1 (111526181): serine hydroxymethyltransferase, cytosolic [K00600; EC 2.1.2.1]
- SHMT2 (111541815): serine hydroxymethyltransferase, mitochondrial isoform X1 [K00600; EC 2.1.2.1]
- FPGS (111545897): folylpolyglutamate synthase, mitochondrial isoform X1 [K01930; EC 6.3.2.17]
- MTHFS (111527175): 5-formyltetrahydrofolate cyclo-ligase isoform X1 [K01934; EC 6.3.3.2]
- SLCO1B1 (111540569): solute carrier organic anion transporter family, member 1B [K05043]
- SLCO1B3 (111552081): solute carrier organic anion transporter family, member 1B [K05043]
- SLCO1B7 (111552082): solute carrier organic anion transporter family, member 1B [K05043]
- 111524528: multidrug resistance-associated protein 1 [K05665; EC 7.6.2.3]
- ABCC2 (111538791): ATP-binding cassette, subfamily C (CFTR/MRP), member 2 [K05666]
- ABCC3 (111537581): ATP-binding cassette, subfamily C (CFTR/MRP), member 3 [K05667]
- ABCC4 (111546618): ATP-binding cassette, subfamily C (CFTR/MRP), member 4 [K05673]
- 113219596: ATP-binding cassette, subfamily C (CFTR/MRP), member 4 [K05673]
- ABCG2 (111530862): broad substrate specificity ATP-binding cassette transporter ABCG2 isoform X1 [K05681]
- SLC22A6 (111522354): MFS transporter, OCT family, solute carrier family 22 (organic anion transporter), member 6 [K08203]
- SLC22A8 (111522353): MFS transporter, OCT family, solute carrier family 22 (organic anion transporter), member 8 [K08205]
- FOLR2 (111540893): folate receptor beta [K13649]
- 111540895: folate receptor alpha [K13649]
- 111540897: folate receptor gamma [K13649]
- SLCO2B1 (111540831): solute carrier organic anion transporter family, member 2B [K14352]
- FOLH1 (111540744): putative N-acetylated-alpha-linked acidic dipeptidase isoform X1 [K14592; EC 3.4.17.21]
- SLC19A1 (111527936): solute carrier family 19 (folate transporter), member 1 [K14609]
- SLC46A1 (111520772): MFS transporter, PCFT/HCP family, solute carrier family 46 (folate transporter), member 1 [K14613]
- MTHFR (111526316): methylenetetrahydrofolate reductase isoform X1 [K25004; EC 1.5.1.53]

Name of this pathway: Folate transport and metabolism - Piliocolobus tephrosceles (Ugandan red Colobus)
KEGG pathway pteh04981
Class: Organismal Systems > Digestive system
